Glycogen biosynthesis in Cryobacterium roopkundense

Class: Glycan biosynthesis. Proteins placed by automatic annotation (unreviewed entries).

Member: glucose-1-phosphate adenylyltransferase (EC 2.7.7.27). Genes: glgC (GY21_06550, A0A099JKB4)
  alpha-D-glucose 1-phosphate + ATP + H(+) = ADP-alpha-D-glucose + diphosphate [RHEA:12120]
Member: maltokinase (EC 2.7.1.175). Genes: GY21_15610 (A0A099J4K4)
  D-maltose + ATP = alpha-maltose 1-phosphate + ADP + H(+) [RHEA:31915]
Other members. Genes: glgB (GY21_11640, A0A099J7A9)
